One subsystem of EMBL GEMs Bacillus alkalitelluris 10368, a genome-scale metabolic model of Bacillus alkalitelluris 10368: 21 reactions and 26 genes.
The model file names no subsystems; reactions are grouped by the subsystem or pathway that their identifiers have in BiGG, VMH, KEGG or MetaCyc, so a group may be only a fragment of its pathway.

1. 3-deoxy-D-arabino-heptulosonate 7-phosphate synthetase, EC 2.5.1.54
   D-Erythrose 4-phosphate + H2O + Phosphoenolpyruvate -> 2-Dehydro-3-deoxy-D-arabino-heptonate 7-phosphate + Phosphate  (cytosol)
   Genes: WP_088076239.1

2. 3-dehydroquinate synthase, EC 4.2.3.4
   2-Dehydro-3-deoxy-D-arabino-heptonate 7-phosphate -> 3-Dehydroquinate + Phosphate  (cytosol)
   Genes: WP_088075090.1

3. 3-dehydroquinate dehydratase, irreversible, EC 4.2.1.10
   3-Dehydroquinate -> 3-Dehydroshikimate + H2O  (cytosol)
   Genes: WP_088074101.1

4. Shikimate dehydrogenase, EC 1.1.1.282
   3-Dehydroshikimate + H+ + NADPH <-> NADP+ + Shikimate  (cytosol)
   Genes: WP_088074756.1

5. Shikimate kinase, EC 2.7.1.71
   ATP + Shikimate -> ADP + H+ + Shikimate 5-phosphate  (cytosol)
   Genes: WP_088074100.1

6. 3-phosphoshikimate 1-carboxyvinyltransferase, EC 2.5.1.19
   Phosphoenolpyruvate + Shikimate 5-phosphate <-> 5-O-(1-Carboxyvinyl)-3-phosphoshikimate + Phosphate  (cytosol)
   Genes: WP_088075097.1

7. Chorismate synthase, EC 4.2.3.5
   5-O-(1-Carboxyvinyl)-3-phosphoshikimate -> Chorismate + Phosphate  (cytosol)
   Genes: WP_088075089.1

8. Anthranilate synthase, EC 4.1.3.27
   Chorismate + L-Glutamine -> Anthranilate + L-Glutamate + H+ + Pyruvate  (cytosol)
   Genes: WP_088073722.1 or (WP_088077546.1 and WP_088077820.1)

9. Anthranilate phosphoribosyltransferase, EC 2.4.2.18
   Anthranilate + 5-Phospho-alpha-D-ribose 1-diphosphate -> Diphosphate + N-(5-Phospho-D-ribosyl)anthranilate  (cytosol)
   Genes: WP_088074185.1 or WP_088075092.1

10. Phosphoribosylanthranilate isomerase (irreversible), EC 5.3.1.24
   N-(5-Phospho-D-ribosyl)anthranilate -> 1-(2-Carboxyphenylamino)-1-deoxy-D-ribulose 5-phosphate  (cytosol)

11. Indole-3-glycerol-phosphate synthase, EC 4.1.1.48
   1-(2-Carboxyphenylamino)-1-deoxy-D-ribulose 5-phosphate + H+ -> C'-(3-Indolyl)-glycerol 3-phosphate + CO2 + H2O  (cytosol)
   Genes: WP_088077822.1

12. Tryptophan synthase (indoleglycerol phosphate), EC 4.2.1.20
   C'-(3-Indolyl)-glycerol 3-phosphate + L-Serine -> Glyceraldehyde 3-phosphate + H2O + L-Tryptophan  (cytosol)
   Genes: WP_088075093.1 and WP_088075094.1

13. Tryptophanase (L-tryptophan), EC 4.1.99.1
   H2O + L-Tryptophan <-> Indole + Ammonium + Pyruvate  (cytosol)

14. Tryptophan synthase (indole), EC 4.2.1.20
   Indole + L-Serine -> H2O + L-Tryptophan  (cytosol)
   Genes: WP_088075093.1 or WP_088075403.1

15. Phenylalanine transaminase, EC 2.6.1.9
   2-Oxoglutarate + L-Phenylalanine <-> L-Glutamate + Phenylpyruvate  (cytosol)
   Genes: WP_088075095.1 or WP_088076471.1

16. Tyrosine transaminase, EC 2.6.1.1, 2.6.1.5, 2.6.1.57
   2-Oxoglutarate + L-Tyrosine <-> 3-(4-Hydroxyphenyl)pyruvate + L-Glutamate  (cytosol)
   Genes: WP_088075095.1 or WP_088076471.1

17. Indolepyruvate ferredoxin oxidoreductase (hydroxyphenylpyvurate)
   3-(4-Hydroxyphenyl)pyruvate + CoA + Ferredoxin (oxidized form 4:2) <-> CO2 + H+ + 4 Hydroxyphenylacetyl CoA C29H42N7O18P3S + Ferredoxin (reduced form 4:2)  (cytosol)
   Genes: WP_088075052.1 and WP_088075053.1 and WP_088075054.1 and WP_088075055.1

18. Indolepyruvate ferredoxin oxidoreductase (phenylpyvurate)
   CoA + Phenylpyruvate + Ferredoxin (oxidized form 4:2) <-> CO2 + H+ + Phenylacetyl-CoA + Ferredoxin (reduced form 4:2)  (cytosol)
   Genes: WP_088075052.1 and WP_088075053.1 and WP_088075054.1 and WP_088075055.1

19. Chorismate mutase, EC 5.4.99.5
   Chorismate -> Prephenate  (cytosol)
   Genes: WP_088074682.1 or WP_088075091.1 or WP_088076239.1

20. Prephenate dehydrogenase, EC 1.3.1.12
   NAD+ + Prephenate -> 3-(4-Hydroxyphenyl)pyruvate + CO2 + NADH  (cytosol)
   Genes: WP_088075096.1

21. Prephenate dehydratase, EC 4.2.1.91
   H+ + Prephenate -> CO2 + H2O + Phenylpyruvate  (cytosol)
   Genes: WP_088074683.1

Genes: WP_088074185.1, WP_088075092.1, WP_088073722.1, WP_088077546.1, WP_088077820.1, WP_088074682.1, WP_088075091.1, WP_088076239.1, WP_088075089.1, WP_088075090.1, WP_088074101.1, WP_088077822.1, WP_088075052.1, WP_088075053.1, WP_088075054.1, WP_088075055.1, WP_088075095.1, WP_088076471.1, WP_088075096.1, WP_088074683.1, WP_088075097.1, WP_088074756.1, WP_088074100.1, WP_088075093.1, WP_088075094.1, WP_088075403.1

Subsystem: Tyrosine, Tryptophan, and Phenylalanine Metabolism